DTDP-L-rhamnose biosynthesis in Paenacidovorax caeni

Class: Carbohydrate biosynthesis. Proteins placed by automatic annotation (unreviewed entries).

Member: dTDP-4-dehydrorhamnose 3,5-epimerase (EC 5.1.3.13). Genes: SAMN04489707_100660 (A0A1I7GNK1)
  dTDP-4-dehydro-6-deoxy-alpha-D-glucose = dTDP-4-dehydro-beta-L-rhamnose [RHEA:16969]
Member: dTDP-4-dehydrorhamnose reductase (EC 1.1.1.133). Genes: SAMN04489707_100662 (A0A1I7GNH7)
  dTDP-beta-L-rhamnose + NADP(+) = dTDP-4-dehydro-beta-L-rhamnose + NADPH + H(+) [RHEA:21796]
